Organism: Marchantia polymorpha
Source: MapMan bin assignment (PLAZA 5.0)

Genes assigned to this bin (1):
- Mapoly0088s0008

MapMan bin: Coenzyme metabolism > chlorophyll metabolism > chlorophyll catabolism > 7-hydroxymethyl chlorophyll(ide) a reductase (HCAR)
Identifier: 7.13.2.3
Parent bin: Coenzyme metabolism > chlorophyll metabolism > chlorophyll catabolism
